A KEGG organism pathway
Organism: Xanthomonas euroxanthea (Prokaryotes > Bacteria > other Gammaproteobacteria > Xanthomonas)
The steps and any description are KEGG's general ones. This genome's genes are matched to them by orthology.
Only part of this genome's gene assignments is listed here.

Reaction sequence 1
1) L-Tyrosine <=> 3-(4-Hydroxyphenyl)pyruvate. L-Tyrosine + 2-Oxoglutarate <=> 3-(4-Hydroxyphenyl)pyruvate + L-Glutamate (R00734, EC 2.6.1.57, 2.6.1.9). Catalysed by histidinol-phosphate aminotransferase: XSP_001686, XSP_001932, XSP_003259; aromatic-amino-acid transaminase: XSP_000104.
2) 3-(4-Hydroxyphenyl)pyruvate => Homogentisate. 3-(4-Hydroxyphenyl)pyruvate + Oxygen <=> Homogentisate + CO2 (R02521, EC 1.13.11.27). Catalysed by 4-hydroxyphenylpyruvate dioxygenase: hppD (XSP_000442).
3) Homogentisate => 4-Maleylacetoacetate. Homogentisate + Oxygen <=> 4-Maleylacetoacetate (R02519, EC 1.13.11.5). Catalysed by homogentisate 1,2-dioxygenase: XSP_000443.
4) 4-Maleylacetoacetate <=> 4-Fumarylacetoacetate (R03181, EC 5.2.1.2). Catalysed by maleylacetoacetate isomerase: maiA (XSP_003436).
5) 4-Fumarylacetoacetate => Acetoacetate + Fumarate. Acetoacetate + Fumarate <=> 4-Fumarylacetoacetate + H2O (R01364, EC 3.7.1.2). Catalysed by fumarylacetoacetate (FAA) hydrolase: XSP_003437.

Further reactions
  Tyramine => 4-Hydroxyphenylacetaldehyde. Tyramine + H2O + Oxygen <=> 4-Hydroxyphenylacetaldehyde + Ammonia + Hydrogen peroxide (R02382, EC 1.4.3.4). Catalysed by monoamine oxidase: XSP_003262.
  Succinate semialdehyde => Succinate. Succinate semialdehyde + NAD+ + H2O <=> Succinate + NADH + H+ (R00713, EC 1.2.1.16). Catalysed by succinate-semialdehyde dehydrogenase / glutarate-semialdehyde dehydrogenase: XSP_002452.
  Succinate semialdehyde => Succinate. Succinate semialdehyde + NADP+ + H2O <=> Succinate + NADPH + H+ (R00714, EC 1.2.1.16, 1.2.1.79). Catalysed by succinate-semialdehyde dehydrogenase / glutarate-semialdehyde dehydrogenase: XSP_002452.
  Dopamine => 3,4-Dihydroxyphenylacetaldehyde. Dopamine + H2O + Oxygen <=> 3,4-Dihydroxyphenylacetaldehyde + Ammonia + Hydrogen peroxide (R04300, EC 1.4.3.4). Catalysed by monoamine oxidase: XSP_003262.
  3-Methoxytyramine => 3-Methoxy-4-hydroxyphenylacetaldehyde. 3-Methoxytyramine + H2O + Oxygen <=> 3-Methoxy-4-hydroxyphenylacetaldehyde + Hydrogen peroxide + Ammonia (R04890, EC 1.4.3.4). Catalysed by monoamine oxidase: XSP_003262.
  L-Noradrenaline => 3,4-Dihydroxymandelaldehyde. L-Noradrenaline + H2O + Oxygen <=> 3,4-Dihydroxymandelaldehyde + Ammonia + Hydrogen peroxide (R02532, EC 1.4.3.4). Catalysed by monoamine oxidase: XSP_003262.
  L-Normetanephrine => 3-Methoxy-4-hydroxyphenylglycolaldehyde. L-Normetanephrine + H2O + Oxygen <=> 3-Methoxy-4-hydroxyphenylglycolaldehyde + Ammonia + Hydrogen peroxide (R04893, EC 1.4.3.4). Catalysed by monoamine oxidase: XSP_003262.
  L-Adrenaline => 3,4-Dihydroxymandelaldehyde. L-Adrenaline + H2O + Oxygen <=> 3,4-Dihydroxymandelaldehyde + Methylamine + Hydrogen peroxide (R02919, EC 1.4.3.4). Catalysed by monoamine oxidase: XSP_003262.
  L-Metanephrine => 3-Methoxy-4-hydroxyphenylglycolaldehyde. L-Metanephrine + H2O + Oxygen <=> 3-Methoxy-4-hydroxyphenylglycolaldehyde + Hydrogen peroxide + Methylamine (R04894, EC 1.4.3.4). Catalysed by monoamine oxidase: XSP_003262.
  3,4-Dihydroxyphenylethyleneglycol <=> 3,4-Dihydroxymandelaldehyde. 3,4-Dihydroxyphenylethyleneglycol + NAD+ <=> 3,4-Dihydroxymandelaldehyde + NADH + H+ (R04880, EC 1.1.1.1). Catalysed by S-(hydroxymethyl)glutathione dehydrogenase / alcohol dehydrogenase: XSP_000674, XSP_000760; alcohol dehydrogenase, propanol-preferring: adhP (XSP_000112), XSP_000469.

This pathway is Tyrosine metabolism - Xanthomonas euroxanthea.
KEGG pathway xeu00350
Class: Metabolism > Amino acid metabolism

Modules complete in this genome
  Tyrosine degradation, tyrosine => homogentisate (M00044)
